Pathway: Ribosome - Halomonas sp. R57-5
KEGG pathway ham03010
Organism: Halomonas sp. R57-5 (Prokaryotes > Bacteria > other Gammaproteobacteria > Halomonas)
Derived from the reference map by orthology, which does not show that the pathway is active here.
Class: Genetic Information Processing > Translation

Genes
- HALO2596: 30S ribosomal protein S1 [K02945]
- HALO4065: 30S ribosomal protein S2 [K02967]
- HALO4374: 30S ribosomal protein S3 [K02982]
- HALO4357: 30S ribosomal protein S4 [K02986]
- HALO4363: 30S ribosomal protein S5 [K02988]
- HALO1711: 30S ribosomal protein S6 [K02990]
- HALO4384: 30S ribosomal protein S7 [K02992]
- HALO4366: 30S ribosomal protein S8 [K02994]
- HALO2944: 30S ribosomal protein S9 [K02996]
- HALO4381: 30S ribosomal protein S10 [K02946]
- HALO4358: 30S ribosomal protein S11 [K02948]
- HALO4385: 30S ribosomal protein S12 [K02950]
- HALO4359: 30S ribosomal protein S13 [K02952]
- HALO4367: 30S ribosomal protein S14 [K02954]
- HALO4199: 30S ribosomal protein S15 [K02956]
- HALO4119: 30S ribosomal protein S16 [K02959]
- HALO4371: 30S ribosomal protein S17 [K02961]
- HALO1712: 30S ribosomal protein S18 [K02963]
- HALO4376: 30S ribosomal protein S19 [K02965]
- HALO0909: 30S ribosomal protein S20 [K02968]
- HALO1292: 30S ribosomal protein S21 [K02970]
- HALO4390: 50S ribosomal protein L1 [K02863]
- HALO4377: 50S ribosomal protein L2 [K02886]
- HALO4380: 50S ribosomal protein L3 [K02906]
- HALO4379: 50S ribosomal protein L4 [K02926]
- HALO4368: 50S ribosomal protein L5 [K02931]
- HALO4365: 50S ribosomal protein L6 [K02933]
- HALO4388: 50S ribosomal protein L7/L12 [K02935]
- HALO1714: 50S ribosomal protein L9 [K02939]
- HALO4389: 50S ribosomal protein L10 [K02864]
- HALO4391: 50S ribosomal protein L11 [K02867]
- HALO2945: 50S ribosomal protein L13 [K02871]
- HALO4370: 50S ribosomal protein L14 [K02874]
- HALO4361: 50S ribosomal protein L15 [K02876]
- HALO4373: 50S ribosomal protein L16 [K02878]
- HALO4355: 50S ribosomal protein L17 [K02879]
- HALO4364: 50S ribosomal protein L18 [K02881]
- HALO4116: 50S ribosomal protein L19 [K02884]
- HALO2303: 50S ribosomal protein L20 [K02887]
- HALO4274: 50S ribosomal protein L21 [K02888]
- HALO4375: 50S ribosomal protein L22 [K02890]
- HALO4378: 50S ribosomal protein L23 [K02892]
- HALO4369: 50S ribosomal protein L24 [K02895]
- HALO1530: 50S ribosomal protein L25 [K02897]
- HALO4273: 50S ribosomal protein L27 [K02899]
- HALO4081: 50S ribosomal protein L28 [K02902]
- HALO4372: 50S ribosomal protein L29 [K02904]
- HALO4362: 50S ribosomal protein L30 [K02907]
- HALO1051: 50S ribosomal protein L31 [K02909]
- HALO2896: 50S ribosomal protein L32 [K02911]
- HALO4080: 50S ribosomal protein L33 [K02913]
- HALO4528: 50S ribosomal protein L34 [K02914]
- HALO2302: 50S ribosomal protein L35 [K02916]
- HALOrrna0012: 16S ribosomal RNA [K01977]
- HALOrrna0018: 16S ribosomal RNA [K01977]
- HALOrrna0001: 16S ribosomal RNA [K01977]
- HALOrrna0015: 16S ribosomal RNA [K01977]
- HALOrrna0004: 16S ribosomal RNA [K01977]
- HALOrrna0007: 16S ribosomal RNA [K01977]
- HALOrrna0002: 23S ribosomal RNA [K01980]
- HALOrrna0014: 23S ribosomal RNA [K01980]
- HALOrrna0008: 23S ribosomal RNA [K01980]
- HALOrrna0005: 23S ribosomal RNA [K01980]
- HALOrrna0017: 23S ribosomal RNA [K01980]
- HALOrrna0011: 23S ribosomal RNA [K01980]
- HALOrrna0003: 5S ribosomal RNA [K01985]
- HALOrrna0009: 5S ribosomal RNA [K01985]
- HALOrrna0016: 5S ribosomal RNA [K01985]
- HALOrrna0013: 5S ribosomal RNA [K01985]
- HALOrrna0006: 5S ribosomal RNA [K01985]
- HALOrrna0010: 5S ribosomal RNA [K01985]
